Glycolysis / Gluconeogenesis in Dyadobacter crusticola DSM 16708
Subsystem of EMBL GEMs Dyadobacter crusticola DSM 16708, a genome-scale metabolic model of Dyadobacter crusticola DSM 16708. It holds 20 reactions and 30 genes.
The model file names no subsystems; reactions are grouped by the subsystem or pathway that their identifiers have in BiGG, VMH, KEGG or MetaCyc, so a group may be only a fragment of its pathway.

1. Alcohol dehydrogenase (ethanol, NADP) (ALCD2y), EC 1.1.1.1, 1.1.1.184, 1.1.1.2
   Ethanol + Nicotinamide adenine dinucleotide phosphate ⇌ Acetaldehyde + H+ + Nicotinamide adenine dinucleotide phosphate - reduced  (cytosol)
   Genes: WP_031526956.1 or WP_031527799.1

2. Enolase (ENO), EC 4.2.1.11
   D-Glycerate 2-phosphate ⇌ H2O + Phosphoenolpyruvate  (cytosol)
   Genes: WP_031528726.1

3. Pyruvate kinase (PYK), EC 2.7.1.40
   ADP + H+ + Phosphoenolpyruvate → ATP + Pyruvate  (cytosol)
   Genes: WP_031528181.1 or WP_031529465.1

4. Phosphoenolpyruvate synthase (PPS), EC 2.7.9.2
   ATP + H2O + Pyruvate → AMP + 2 H+ + Phosphoenolpyruvate + Phosphate  (cytosol)
   Genes: WP_031530857.1

5. Glycine-cleavage complex (GCCc), EC 1.8.1.4
   Nicotinamide adenine dinucleotide + Dihydrolipolprotein → H+ + Nicotinamide adenine dinucleotide - reduced + Lipoylprotein  (cytosol)
   Genes: WP_031528098.1

6. Phosphoglycerate mutase (PGM), EC 5.4.2.12
   D-Glycerate 2-phosphate ⇌ 3-Phospho-D-glycerate  (cytosol)
   Genes: WP_031525500.1 or WP_031526960.1 or WP_031528724.1 or WP_084165720.1

7. Phosphoglycerate kinase (PGK), EC 2.7.2.3
   3-Phospho-D-glycerate + ATP ⇌ 3-Phospho-D-glyceroyl phosphate + ADP  (cytosol)
   Genes: WP_031526826.1

8. Glyceraldehyde-3-phosphate dehydrogenase (GAPD), EC 1.2.1.59
   Glyceraldehyde 3-phosphate + Nicotinamide adenine dinucleotide + Phosphate ⇌ 3-Phospho-D-glyceroyl phosphate + H+ + Nicotinamide adenine dinucleotide - reduced  (cytosol)
   Genes: WP_031527890.1

9. Fructose-bisphosphate aldolase (FBA), EC 4.1.2.13
   D-Fructose 1,6-bisphosphate ⇌ Dihydroxyacetone phosphate + Glyceraldehyde 3-phosphate  (cytosol)
   Genes: WP_031526817.1 or WP_031527523.1

10. Triose-phosphate isomerase (TPI), EC 5.3.1.1
   Dihydroxyacetone phosphate ⇌ Glyceraldehyde 3-phosphate  (cytosol)
   Genes: WP_031526826.1 or WP_031529422.1

11. Fructose-bisphosphatase (FBP), EC 3.1.3.11
   D-Fructose 1,6-bisphosphate + H2O → D-Fructose 6-phosphate + Phosphate  (cytosol)
   Genes: WP_031525736.1

12. Phosphofructokinase (PFK), EC 2.7.1.11
   ATP + D-Fructose 6-phosphate → ADP + D-Fructose 1,6-bisphosphate + H+  (cytosol)
   Genes: WP_031526353.1 or WP_031530634.1

13. Glucose-6-phosphate isomerase (PGI), EC 5.3.1.9
   D-Glucose 6-phosphate ⇌ D-Fructose 6-phosphate  (cytosol)
   Genes: WP_031528055.1

14. Glucose-6-phosphate phosphatase (G6PP), EC 3.1.3.9
   D-Glucose 6-phosphate + H2O → D-Glucose + Phosphate  (cytosol)
   Genes: WP_031529356.1

15. Hexokinase (D-glucose:ATP) (HEX1), EC 2.7.1.2
   ATP + D-Glucose → ADP + D-Glucose 6-phosphate + H+  (cytosol)
   Genes: WP_031529741.1 or WP_031530718.1

16. 1,4-alpha-glucan branching enzyme (glycogen -> bglycogen) (GLBRAN2), EC 2.4.1.18
   Glycogen → Branching glycogen  (cytosol)
   Genes: WP_031530324.1 or WP_035333140.1

17. Glycogen debranching enzyme (bglycogen -> glycogen) (GLDBRAN2), EC 2.4.1.18
   Branching glycogen → Glycogen  (cytosol)
   Genes: WP_031526476.1

18. Glycogen phosphorylase (GLCP)
   Glycogen + Phosphate → D-Glucose 1-phosphate  (cytosol)
   Genes: WP_031530324.1 or WP_031530741.1

19. Glucose-1-phosphate adenylyltransferase (GLGC), EC 2.7.7.27
   ATP + D-Glucose 1-phosphate + H+ → ADPglucose + Diphosphate  (cytosol)
   Genes: WP_031526271.1

20. Glycogen synthase (ADPGlc) (GLCS1), EC 2.4.1.21
   ADPglucose → ADP + Glycogen + H+  (cytosol)
   Genes: WP_031526366.1 or WP_031526644.1

Genes: WP_031526956.1, WP_031527799.1, WP_031528726.1, WP_031526817.1, WP_031527523.1, WP_031525736.1, WP_031529356.1, WP_031527890.1, WP_031528098.1, WP_031530324.1, WP_035333140.1, WP_031530741.1, WP_031526366.1, WP_031526644.1, WP_031526476.1, WP_031526271.1, WP_031529741.1, WP_031530718.1, WP_031526353.1, WP_031530634.1, WP_031528055.1, WP_031526826.1, WP_031525500.1, WP_031526960.1, WP_031528724.1, WP_084165720.1, WP_031530857.1, WP_031528181.1, WP_031529465.1, WP_031529422.1